AGORA2 Sutterella wadsworthensis ERR1203961: Phenylalanine metabolism
Organism: Sutterella wadsworthensis ERR1203961
9 reactions and 13 genes.

- D-Erythrose 4-phosphate + H2O + Phosphoenolpyruvate → 2-Dehydro-3-deoxy-D-arabino-heptonate 7-phosphate + phosphate in the cytosol. 3-deoxy-D-arabino-heptulosonate 7-phosphate synthetase (EC 4.1.2.15), encoded by ERR1203961.contigs.RAST.CDS.112 and unknown genes. MetaNetX MNXR1486.
- 2-Dehydro-3-deoxy-D-arabino-heptonate 7-phosphate → 3-Dehydroquinate + phosphate in the cytosol. 3-dehydroquinate synthase (EC 4.2.3.4), encoded by ERR1203961.contigs.RAST.CDS.111. MetaNetX MNXR1594.
- 3-Dehydroquinate → 3-Dehydroshikimate + H2O in the cytosol. 3-dehydroquinate dehydratase, irreversible (EC 4.2.1.10), encoded by ERR1203961.contigs.RAST.CDS.872 or ERR1203961.contigs.RAST.CDS.605. MetaNetX MNXR55233.
- 3-Dehydroshikimate + H+ + NADPH ⇌ NADP+ + Shikimate in the cytosol. shikimate dehydrogenase (EC 1.1.1.25), encoded by ERR1203961.contigs.RAST.CDS.108 or (ERR1203961.contigs.RAST.CDS.874 or ERR1203961.contigs.RAST.CDS.873). MetaNetX MNXR55917.
- ATP + Shikimate → ADP + H+ + Shikimate 5-phosphate in the cytosol. shikimate kinase (EC 2.7.1.71), encoded by ERR1203961.contigs.RAST.CDS.507. MetaNetX MNXR4842.
- Phosphoenolpyruvate + Shikimate 5-phosphate ⇌ 5-O-(1-Carboxyvinyl)-3-phosphoshikimate + phosphate in the cytosol. 3-phosphoshikimate 1-carboxyvinyltransferase (EC 2.5.1.19), encoded by ERR1203961.contigs.RAST.CDS.110. MetaNetX MNXR4464.
- 5-O-(1-Carboxyvinyl)-3-phosphoshikimate → chorismate + phosphate in the cytosol. chorismate synthase (EC 4.2.3.5), encoded by ERR1203961.contigs.RAST.CDS.109. MetaNetX MNXR1160.
- 2-Oxoglutarate + L-phenylalanine ⇌ L-glutamate + keto-phenylpyruvate in the cytosol. Phenylalanine Transaminase (EC 2.6.1.1, 2.6.1.42, 2.6.1.5, 2.6.1.57, 2.6.1.58, 2.6.1.9), encoded by unknown gene and (ERR1203961.contigs.RAST.CDS.1048 or ERR1203961.contigs.RAST.CDS.1372). Rhea 25155; KEGG R00694; MetaNetX MNXR102631.
- H+ + Prephenate → CO2 + H2O + keto-phenylpyruvate in the cytosol. prephenate dehydratase (EC 4.2.1.51), encoded by ERR1203961.contigs.RAST.CDS.1224. MetaNetX MNXR4404.

Genes: ERR1203961.contigs.RAST.CDS.109, ERR1203961.contigs.RAST.CDS.112, ERR1203961.contigs.RAST.CDS.111, ERR1203961.contigs.RAST.CDS.872, ERR1203961.contigs.RAST.CDS.605, ERR1203961.contigs.RAST.CDS.1048, ERR1203961.contigs.RAST.CDS.1372, ERR1203961.contigs.RAST.CDS.1224, ERR1203961.contigs.RAST.CDS.110, ERR1203961.contigs.RAST.CDS.108, ERR1203961.contigs.RAST.CDS.874, ERR1203961.contigs.RAST.CDS.873, ERR1203961.contigs.RAST.CDS.507